# Toluene degradation - Pseudorhodobacter turbinis
KEGG pathway pseb00623
Organism: Pseudorhodobacter turbinis (Prokaryotes > Bacteria > Alphaproteobacteria > Pseudorhodobacter)
Genes are placed on KEGG's reference pathway by orthology. The organism may not use every step.
Class: Metabolism > Xenobiotics biodegradation and metabolism

[Reactions]
* 3-Chloro-2-methyldienelactone => 3-Chloro-2-methylmaleylacetate. 3-Chloro-2-methyldienelactone + H2O <=> 3-Chloro-2-methylmaleylacetate (R09220, EC 3.1.1.45). Catalysed by carboxymethylenebutenolidase: EOK75_05205.
* 2-Chloro-5-methyl-cis-dienelactone => 2-Chloro-5-methylmaleylacetate. 2-Chloro-5-methyl-cis-dienelactone + H2O <=> 2-Chloro-5-methylmaleylacetate (R09222, EC 3.1.1.45). Catalysed by carboxymethylenebutenolidase: EOK75_05205.
